# Glutathione metabolism - Mesomycoplasma moatsii
KEGG pathway mmoa00480
Organism: Mesomycoplasma moatsii (Prokaryotes > Bacteria > Mycoplasmatota > Mesomycoplasma)
Projected from a reference pathway through KEGG orthologs, so not all of it need apply to this organism.
Only part of this genome's gene assignments is listed here.
Class: Metabolism > Metabolism of other amino acids

## Reactions
Cys-Gly => Glycine + L-Cysteine. Cys-Gly + H2O <=> L-Cysteine + Glycine (R00899, EC 3.4.11.1). Catalysed by leucyl aminopeptidase: V5E84_02685.
R-S-Cysteinylglycine => S-Substituted L-cysteine + Glycine. R-S-Cysteinylglycine + H2O <=> S-Substituted L-cysteine + Glycine (R04951, EC 3.4.11.1). Catalysed by leucyl aminopeptidase: V5E84_02685.
